Aromatic Compounds Degradation, B Ketoadipate pathway in Paraburkholderia sacchari LMG 19450
Subsystem of EMBL GEMs Paraburkholderia sacchari LMG 19450, a genome-scale metabolic model of Paraburkholderia sacchari LMG 19450. It holds 23 reactions and 22 genes.
The model file names no subsystems; reactions are grouped by the subsystem or pathway that their identifiers have in BiGG, VMH, KEGG or MetaCyc, so a group may be only a fragment of its pathway.

1. 4-Coumarate:Coa Ligase (AMP-Forming) (4CMCOAS), EC 6.2.1.12
   ATP + CoA + Trans 4 Hydroxycinnamate -> AMP + Diphosphate + P coumaroyl CoA C30H38N7O18P3S1  (cytosol)
   Genes: WP_035533799.1

2. Enoyl CoA hydratasealdolase (COCOAHA)
   H2O + P coumaroyl CoA C30H38N7O18P3S1 -> Acetyl-CoA + 4-Hydroxybenzaldehyde  (cytosol)
   Genes: WP_035533765.1

3. 4 hydroxybenzoate NADPHoxygen oxidoreductase  3 hydroxylating (4HBHYOX), EC 1.14.13.33
   4-Hydroxybenzoate + H+ + NADPH + O2 -> H2O + NADP+ + 3,4-Dihydroxybenzoate  (cytosol)
   Genes: WP_035534488.1

4. Protocatechuate 3 4 dioxygenase (PCADYOX), EC 1.13.11.3
   O2 + 3,4-Dihydroxybenzoate -> 2 H+ + Cis,cis-Butadiene-1,2,4-tricarboxylate  (cytosol)
   Genes: WP_035533867.1 and WP_035533869.1

5. MUCCY kt (MUCCY_kt), EC 5.5.1.2
   H+ + Cis,cis-Butadiene-1,2,4-tricarboxylate -> 4-Carboxymuconolactone  (cytosol)
   Genes: WP_035529049.1

6. 4CMLCL kt (4CMLCL_kt), EC 4.1.1.44
   H+ + 4-Carboxymuconolactone -> CO2 + 5-Oxo-4,5-dihydrofuran-2-acetate  (cytosol)
   Genes: WP_035529044.1

7. Mucolactone isomerase (MUCLI), EC 5.3.3.4
   Mucolactone <-> 5-Oxo-4,5-dihydrofuran-2-acetate  (cytosol)
   Genes: WP_035521616.1

8. 3-oxoadipate enol-lactone hydrolase (OXOAEL), EC 3.1.1.24
   H2O + 5-Oxo-4,5-dihydrofuran-2-acetate -> H+ + 3-Oxoadipate  (cytosol)
   Genes: WP_035529047.1

9. 3-oxoadipate CoA-transferase (3OADPCOAT), EC 2.8.3.6
   Succinyl-CoA + 3-Oxoadipate -> 3-Oxoadipyl-CoA + Succinate  (cytosol)
   Genes: WP_035529051.1 and WP_035529054.1

10. Benzoate 1,2-dioxygenase (BZ12DOX), EC 1.14.12.10
   H+ + NADH + O2 + Benzoate -> NAD+ + Cis-1,2-Dihydroxycyclohexa-3,5-diene-1-carboxylate  (cytosol)
   Genes: (WP_035533980.1 and WP_035533982.1) or (WP_035533978.1 and WP_035533980.1 and WP_035533982.1)

11. 1,2-dihydrodihydroxybenzoate dehydrogenase (BZDIOLDH), EC 1.3.1.25
   NAD+ + Cis-1,2-Dihydroxycyclohexa-3,5-diene-1-carboxylate -> CO2 + NADH + Catechol  (cytosol)
   Genes: WP_035533984.1

12. Catechol 1,2-dioxygenase; (CATDOX), EC 1.13.11.1
   O2 + Catechol -> 2 H+ + Cis,cis-Muconate  (cytosol)
   Genes: WP_035521618.1

13. Muconate cycloisomerase (MUCCYCI), EC 5.5.1.1
   H+ + Cis,cis-Muconate <-> Mucolactone  (cytosol)
   Genes: WP_035533974.1

14. Feruloyl coenzyme A synthetase  AMP forming (CAFFCOA), EC 6.2.1.12
   ATP + CoA + 3,4-Dihydroxy-trans-cinnamate -> AMP + Diphosphate + Caffeoyl-CoA  (cytosol)
   Genes: WP_035533799.1

15. Enoyl CoA hydratasealdolase (CACOAHA)
   H2O + Caffeoyl-CoA -> Acetyl-CoA + 3,4-dihydroxybenzaldehyde  (cytosol)
   Genes: WP_035533765.1

16. VNDH 3 (VNDH_3)
   H2O + NAD+ + 3,4-dihydroxybenzaldehyde -> 2 H+ + NADH + 3,4-Dihydroxybenzoate  (cytosol)
   Genes: WP_035533766.1

17. Coniferyl alcohol dehydrogenase (COALCDH)
   NAD+ + Coniferol -> H+ + NADH + Coniferyl aldehyde  (cytosol)

18. Coniferyl aldehyde dehydrogenase (COALDDH), EC 1.2.1.68
   H2O + NAD+ + Coniferyl aldehyde -> 2 H+ + NADH + Ferulate  (cytosol)
   Genes: WP_084225851.1

19. Feruloyl coenzyme A synthetase  AMP forming (FERULCOAS), EC 6.2.1.34
   ATP + CoA + Ferulate -> AMP + Diphosphate + Feruloyl-CoA  (cytosol)
   Genes: WP_035533799.1

20. Enoyl coa hydratasealdolase (FCOAHA), EC 4.1.2.41
   H2O + Feruloyl-CoA -> Acetyl-CoA + Vanillin  (cytosol)
   Genes: WP_035533765.1

21. VanillinNAD oxidoreductase (VNDH), EC 1.2.1.67
   H2O + NAD+ + Vanillin -> 2 H+ + NADH + Vanillate  (cytosol)
   Genes: WP_035533766.1

22. Vanillateoxygen oxidoreductase  demethylating (VNTDM), EC 1.14.13.82
   H+ + NADH + O2 + Vanillate -> Formaldehyde + H2O + NAD+ + 3,4-Dihydroxybenzoate  (cytosol)
   Genes: WP_035534185.1 and WP_035534186.1

23. Dehydroshikimate dehydratase (DHSKDH), EC 4.2.1.118
   3-Dehydroshikimate -> H2O + 3,4-Dihydroxybenzoate  (cytosol)
   Genes: WP_052148221.1

Genes: WP_035529051.1, WP_035529054.1, WP_035533799.1, WP_035529044.1, WP_035534488.1, WP_035533980.1, WP_035533982.1, WP_035533978.1, WP_035533984.1, WP_035533765.1, WP_035521618.1, WP_084225851.1, WP_052148221.1, WP_035533974.1, WP_035529049.1, WP_035521616.1, WP_035529047.1, WP_035533867.1, WP_035533869.1, WP_035533766.1, WP_035534185.1, WP_035534186.1